Target: Foxd1
Organism: Rattus norvegicus (translated from human by orthology)
Evidence: text mining, prediction, high-throughput screens or automatic expansion of pathway diagrams; not curated as such by hand
Identifier: D3ZP43

Text-mined or predicted regulation:
E2f4 regulates transcription of Foxd1 [HTRIdb, PAZAR, DoRothEA confidence D; PMID 17531812]
Foxg1 (Forkhead box protein G1) induces transcription of Foxd1 [GEREDB; PMID 19450575]
Smad6 induces transcription of Foxd1 [GEREDB; PMID 15716278]
Transcription factors without a cited paper, each regulates transcription of Foxd1: A0A8I5ZMQ8, Egr1, Esr1, Fos, Foxa1, Foxp1, Gata2, Hnf4a, Mitf, Prdm14, Runx1, Tfap2c, Zfp263 [PAZAR, DoRothEA confidence D]; A6IHU9 [ARACNe-GTEx, PAZAR, DoRothEA confidence D]; Lef1 [ReMap, DoRothEA confidence D]; Tcf12 [ENCODE-proximal]; Tp53, Wt1 [RegNetwork, TRED, DoRothEA confidence D]